Bacterial chemotaxis - Thermodesulfovibrio yellowstonii
KEGG pathway tye02030
Organism: Thermodesulfovibrio yellowstonii (Prokaryotes > Bacteria > Nitrospirota > Thermodesulfovibrio)
Genes are placed on KEGG's reference pathway by orthology. The organism may not use every step.
Class: Cellular Processes > Cell motility

Interactions and regulation (reference wiring, genes placed by orthology):
Key: -> activation, -| inhibition, => induced expression, =| repressed expression, --- binding, -+- dissociation, ..> indirect effect, -/- lost interaction, ... state change.
THEYE_A2067 [cheA]/THEYE_A0391 [cheA] -> THEYE_A2068 [cheY]/THEYE_A2069 [cheY]; THEYE_A2065 [cheB] (phosphorylation)
THEYE_A2065 [cheB] -> THEYE_A1023 [mcp] group (THEYE_A1023 [mcp], THEYE_A1474 [mcp], THEYE_A1113 [mcp], THEYE_A0746 [mcp], THEYE_A0440 [mcp], THEYE_A0904 [mcp]) (demethylation, inhibition)
THEYE_A1023 [mcp] group -> the complex of THEYE_A1563 [cheW]/THEYE_A0392 [cheW] + THEYE_A2067 [cheA]/THEYE_A0391 [cheA]
THEYE_A2068 [cheY]/THEYE_A2069 [cheY] ..> the complex of THEYE_A2080 [fliN] + fliM + fliG
the complex of THEYE_A2080 [fliN] + fliM + fliG ..> the complex of THEYE_A0813 [motA]/THEYE_A0816 [motA] + THEYE_A0812 [motB]/THEYE_A0815 [motB]
THEYE_A2070 [cheR] -> THEYE_A1023 [mcp] group (methylation, inhibition)
THEYE_A2066 [cheZ] -| THEYE_A2068 [cheY]/THEYE_A2069 [cheY] (dephosphorylation)
THEYE_A2080 [fliN] -| THEYE_A2068 [cheY]/THEYE_A2069 [cheY] (dephosphorylation)

Genes:
THEYE_A1023: methyl-accepting chemotaxis protein [K03406]
THEYE_A1474: methyl-accepting chemotaxis protein [K03406]
THEYE_A1113: methyl-accepting chemotaxis protein [K03406]
THEYE_A0746: methyl-accepting chemotaxis protein [K03406]
THEYE_A0440: methyl-accepting chemotaxis transducer [K03406]
THEYE_A0904: methyl-accepting chemotaxis protein [K03406]
THEYE_A2067: CheA [K03407; EC 2.7.13.3]
THEYE_A0391: chemotaxis protein histidine kinase CheA, putative [K03407; EC 2.7.13.3]
THEYE_A1563: chemotaxis protein CheW [K03408]
THEYE_A0392: chemotaxis protein CheW [K03408]
THEYE_A2068: chemotaxis protein CheY [K03413]
THEYE_A2069: putative Chemotaxis protein CheY [K03413]
THEYE_A2066: chemotaxis protein CheZ [K03414]
THEYE_A2065: chemotaxis response regulator protein-glutamate methylesterase [K03412; EC 3.1.1.61, 3.5.1.44]
THEYE_A2070: chemotaxis protein methyltransferase 2 [K00575; EC 2.1.1.80]
fliG (THEYE_A0268): flagellar motor switch protein FliG [K02410]
fliM (THEYE_A2081): flagellar motor switch protein FliM [K02416]
THEYE_A2080: flagellar motor switch protein FliN [K02417]
THEYE_A0813: lateral flagellar motor protein MotA [K02556]
THEYE_A0816: chemotaxis MotA protein [K02556]
THEYE_A0812: chemotaxis protein MotB [K02557]
THEYE_A0815: chemotaxis protein MotB [K02557]
